L-tryptophan biosynthesis in Chromohalobacter marismortui

Class: Amino-acid biosynthesis. Proteins placed by automatic annotation (unreviewed entries).

Sub-pathway: L-tryptophan from chorismate
Step 1 of 5: anthranilate synthase (EC 4.1.3.27). Genes: trpE (C8E00_103522, A0A4R7NQS7)
  chorismate + L-glutamine = anthranilate + pyruvate + L-glutamate + H(+) [RHEA:21732]
Step 2 of 5: anthranilate phosphoribosyltransferase (EC 2.4.2.18). Genes: trpD (C8E00_103519, A0A4R7NQD0)
  N-(5-phospho-beta-D-ribosyl)anthranilate + diphosphate = 5-phospho-alpha-D-ribose 1-diphosphate + anthranilate [RHEA:11768]
Step 3 of 5: phosphoribosylanthranilate isomerase (EC 5.3.1.24). Genes: trpF (C8E00_102542, A0A4R7NTL3), trpF (C8E00_101151, A0A4R7NVS1)
  N-(5-phospho-beta-D-ribosyl)anthranilate = 1-(2-carboxyphenylamino)-1-deoxy-D-ribulose 5-phosphate [RHEA:21540]
Step 4 of 5: indole-3-glycerol-phosphate synthase (EC 4.1.1.48). Genes: trpC (C8E00_103518, A0A4R7NQB8)
  1-(2-carboxyphenylamino)-1-deoxy-D-ribulose 5-phosphate + H(+) = (1S,2R)-1-C-(indol-3-yl)glycerol 3-phosphate + CO2 + H2O [RHEA:23476]
Step 5 of 5: tryptophan synthase (EC 4.2.1.20). Genes: trpA (C8E00_101153, A0A4R7NUH9), trpB (C8E00_101152, A0A4R7NVI4)
  (1S,2R)-1-C-(indol-3-yl)glycerol 3-phosphate + L-serine = D-glyceraldehyde 3-phosphate + L-tryptophan + H2O [RHEA:10532]
